Organism: Terriglobus albidus. Proteins placed by automatic annotation (unreviewed entries).

Member: apolipoprotein N-acyltransferase (EC 2.3.1.269). Genes: lnt (FTW19_18440, A0A5B9EC81)
  N-terminal S-1,2-diacyl-sn-glyceryl-L-cysteinyl-[lipoprotein] + a glycerophospholipid = N-acyl-S-1,2-diacyl-sn-glyceryl-L-cysteinyl-[lipoprotein] + a 2-acyl-sn-glycero-3-phospholipid + H(+) [RHEA:48228]

Pathway: lipoprotein biosynthesis (N-acyl transfer) (protein modification) in Terriglobus albidus.
